Target: Syn3
Organism: Rattus norvegicus (translated from human by orthology)
Evidence: text mining, prediction, high-throughput screens or automatic expansion of pathway diagrams; not curated as such by hand
Identifier: O70441
Protein name: Synapsin-3

Text-mined or predicted regulation:
- D4A5V8 acts on Syn3 [NetworKIN; PMID 17570479]
- Gsk3b acts on Syn3 [NetworKIN; PMID 17570479]
- A0A0G2JSI8 regulates transcription of Syn3 [HTRIdb, ReMap, DoRothEA confidence D; PMID 20610535]
- Zfp263 regulates transcription of Syn3 [PAZAR, DoRothEA confidence D; PMID 19887448]
- Transcription factors without a cited paper, each regulates transcription of Syn3: A0A0G2K7Q3, A0A8I6ADX8, A0A8I6GBK7, A6K4S7, Adnp, Arnt, Atf2, Atf7, B0BMU5, Bmal1, Cebpd, Clock, Creb1, Cux1, Etv4, Gata1, Hhex, Hnf4g, Ikzf1, Lyl1, Meis1, Meis2, Myod1, Nfe2, Nr2f2, Nr2f6, Prox1, Relb, Smad1, Usf2, Zfp1007l1, Zfp273l-ps1, Zfp658, Zkscan1, Znf750 [ReMap, DoRothEA confidence D]; A0A8I5ZMQ8, Hnf4a, Mitf, Tal1, Tfap2c [PAZAR, ReMap, DoRothEA confidence B]; A6K7B1 [ENCODE-proximal]; A6KC47, Egr1, Esr1, Ets1, Fos, Gata3, Prdm14, Tp53 [PAZAR, DoRothEA confidence D]; Foxa1 [ENCODE-proximal, PAZAR, DoRothEA confidence D]; Sox13 [ARACNe-GTEx, ReMap, DoRothEA confidence C]; Znf143 [JASPAR, ReMap, DoRothEA confidence C]
- Phosphorylation at Ser461 by Mapk3 [PhosphoNetworks]
- Phosphorylation at Ser483 by Mapk3 [PhosphoNetworks]